# Cellular respiration > oxidative phosphorylation > cytochrome c reductase complex > QCR8 component

Organism: Cyanidioschyzon merolae
Source: MapMan bin assignment (Mercator4 X4, Ensembl Plants 39)

Genes assigned to this bin (1):
- CYME_CMR178C (cytochrome c reductase ubiquinone-binding protein)

Identifier: 2.4.3.7
Parent bin: Cellular respiration > oxidative phosphorylation > cytochrome c reductase complex
